MapMan bin: Nucleotide metabolism > pyrimidines > de novo biosynthesis > carbamoyl phosphate synthetase heterodimer > large subunit
Species: Vanilla planifolia
Database: MapMan bin assignment (PLAZA 5.0)
Identifier: 6.2.1.1.1
Parent bin: Nucleotide metabolism > pyrimidines > de novo biosynthesis > carbamoyl phosphate synthetase heterodimer

Genes assigned to this bin (1):
- HPP92_005503
